Organism: Salinimonas marina. Proteins placed by automatic annotation (unreviewed entries).

Member: tRNA (guanine(46)-N(7))-methyltransferase (EC 2.1.1.33). Genes: trmB (IT774_00830, A0A7S9HD53)
  guanosine(46) in tRNA + S-adenosyl-L-methionine = N(7)-methylguanosine(46) in tRNA + S-adenosyl-L-homocysteine [RHEA:42708]

Pathway: N(7)-methylguanine-tRNA biosynthesis (trna modification) in Salinimonas marina.
